Mismatch repair - Corynebacterium hadale
KEGG pathway chad03430
Organism: Corynebacterium hadale (Prokaryotes > Bacteria > Actinomycetota > Corynebacterium)
Genes are placed on KEGG's reference pathway by orthology. The organism may not use every step.
Class: Genetic Information Processing > Replication and repair

DNA mismatch repair (MMR) is a highly conserved biological pathway that plays a key role in maintaining genomic stability. MMR corrects DNA mismatches generated during DNA replication, thereby preventing mutations from becoming permanent in dividing cells. MMR also suppresses homologous recombination and was recently shown to play a role in DNA damage signaling. Defects in MMR are associated with genome-wide instability, predisposition to certain types of cancer including HNPCC, resistance to certain chemotherapeutic agents, and abnormalities in meiosis and sterility in mammalian systems. The Escherichia coli MMR pathway has been extensively studied and is well characterized. In E. coli, the mismatch-activated MutS-MutL-ATP complex licenses MutH to incise the nearest unmethylated GATC sequence. UvrD and an exonuclease generate a gap. This gap is filled by pol III and DNA ligase. The GATC sites are then methylated by Dam. Several human MMR proteins have been identified based on their homology to E. coli MMR proteins. These include human homologs of MutS and MutL. Although E. coli MutS and MutL proteins are homodimers, human MutS and MutL homologs are heterodimers. The role of hemimethylated dGATC sites as a signal for strand discrimination is not conserved from E. coli to human. Human MMR is presumed to be nick-directed in vivo, and is thought to discriminate daughter and template strands using a strand-specific nick.

Genes:
uvrD2 (CHAD_03085): ATP-dependent DNA helicase UvrD1 [K03657; EC 5.6.2.4]
uvrD3 (CHAD_03100): ATP-dependent DNA helicase UvrD2 [K03657; EC 5.6.2.4]
uvrD4 (CHAD_03685): ATP-dependent DNA helicase UvrD1 [K03657; EC 5.6.2.4]
xseA (CHAD_04360): Exodeoxyribonuclease 7 large subunit [K03601; EC 3.1.11.6]
CHAD_04355: exodeoxyribonuclease VII small subunit [K03602; EC 3.1.11.6]
CHAD_03165: single-stranded DNA-binding protein [K03111]
ssbB1 (CHAD_04425): Single-stranded DNA-binding protein SsbB [K03111]
ssb1 (CHAD_09680): Single-stranded DNA-binding protein 2 [K03111]
ssbB2 (CHAD_11375): Single-stranded DNA-binding protein SsbB [K03111]
ssb2 (CHAD_11910): Single-stranded DNA-binding protein [K03111]
dnaE2 (CHAD_08085): DNA polymerase III subunit alpha [K02337; EC 2.7.7.7]
dnaN (CHAD_00010): DNA polymerase III subunit beta [K02338; EC 2.7.7.7]
dnaX1 (CHAD_00645): DNA polymerase III subunit tau [K02343; EC 2.7.7.7]
CHAD_09405: hypothetical protein [K02340; EC 2.7.7.7]
dnaX2 (CHAD_00970): DNA polymerase III subunit tau [K02341; EC 2.7.7.7]
CHAD_00670: DNA polymerase III subunit epsilon [K02342; EC 2.7.7.7]
CHAD_05345: DNA polymerase III subunit epsilon [K02342; EC 2.7.7.7]
CHAD_05535: DNA polymerase III subunit epsilon [K02342; EC 2.7.7.7]
polC1 (CHAD_07955): DNA polymerase III PolC-type [K02342; EC 2.7.7.7]
ligA (CHAD_05355): DNA ligase [K01972; EC 6.5.1.2]
dpnM (CHAD_12380): Modification methylase DpnIIA [K06223; EC 2.1.1.72]
